Organism: Oryza barthii

Inferred computationally, by protein orthology, from the curated rice pathway; names of forms and residue numbers follow that pathway's proteins.

Steps, following the curated links (steps without a link are placed after those that make their inputs):

1. Formation of GINS complex
Inputs: OBART05G18870 + OBART01G09350 + OBART08G08570 + OBART05G02940
Outputs: GINS complex
Location: nucleoplasm
Where:
  GINS complex = complex of OBART05G18870, OBART01G09350, OBART08G08570, OBART05G02940
Leads to: step 2

2. Recruitment of multiple proteins at replication fork
Inputs: CDC45 + GINS complex + MCM2-7 + Replication Fork
Outputs: Unwinding complex at replication fork
Location: nucleoplasm
Where:
  CDC45 = any of OBART11G01680, OBART12G01390
  MCM2-7 = complex of OBART11G13590, OBART05G20090, OBART01G18810, OBART02G35980, OBART05G08210, MCM7
  Unwinding complex at replication fork = complex of Replication Fork, CDC45, GINS complex, MCM2-7

3. Synthesis of 6-10 nucelotide RNA primer at origin
Inputs: DNA polymerase alpha:primase:POLE:origin complex + NTP
Outputs: POLE + RNA primer:origin duplex:DNA polymerase alpha:primase complex
Location: nucleoplasm
Enzyme or catalyst: DNA polymerase alpha:primase:POLE:origin complex, DNA-directed RNA polymerase activity (EC 2.7.7.6)
Where:
  DNA polymerase alpha:primase:POLE:origin complex = complex of OBART01G38610, OBART12G07200, OBART07G11140, Ghost homologue of POLA4, 2 Ghost homologue of POLE1, Ghost homologue of POLE2, OBART05G04280, origin of replication
  NTP = any of ATP, CTP, GTP, UTP
  POLE = complex of Ghost homologue of POLE1, OBART05G04280
  RNA primer:origin duplex:DNA polymerase alpha:primase complex = complex of RNA primer, origin of replication, DNA polymerase alpha:primase
  DNA polymerase alpha:primase = complex of OBART01G38610, OBART12G07200, OBART07G11140, Ghost homologue of POLA4
Follows, from another pathway: Binding of DNA polymerase alpha:primase at origin
Leads to: step 4

4. Synthesis of 20 nucelotide primer at origin
Inputs: RNA primer:origin duplex:DNA polymerase alpha:primase complex + dATP + dCTP + dGTP + dTTP
Outputs: RNA primer:origin duplex:DNA primer
Location: nucleoplasm
Enzyme or catalyst: DNA polymerase alpha:primase, DNA-directed DNA polymerase activity (EC 2.7.7.7)
Where:
  RNA primer:origin duplex:DNA primer = complex of DNA primer, RNA primer:origin duplex:DNA polymerase alpha:primase complex
Leads on, in another pathway, to: Binding of RFC

5. MCM2-7 mediated fork unwinding
Inputs: Replication Fork
Outputs: Unwound Replication Fork
Location: nucleoplasm
Enzyme or catalyst: MCM2-7, helicase activity
Follows, from another pathway: Loading of MCM2-7
Leads on, in another pathway, to: Leading strand synthesis; Lagging strand synthesis

Members (16): MCM7, OBART01G09350, OBART01G18810, OBART01G38610, OBART02G35980, OBART05G02940, OBART05G04280, OBART05G08210, OBART05G18870, OBART05G20090, OBART07G11140, OBART08G08570, OBART11G01680, OBART11G13590, OBART12G01390, OBART12G07200

These steps make up the pathway: DNA replication Initiation
Plant Reactome R-OBA-9675824; GO: DNA replication initiation (GO:0006270)

Parent pathway: Synthesis of DNA